Pathway: Teichoic acid biosynthesis - Staphylococcus hyicus
KEGG pathway shu00552
Organism: Staphylococcus hyicus (Prokaryotes > Bacteria > Bacilli > Staphylococcus)
The steps and any description are KEGG's general ones. This genome's genes are matched to them by orthology.
Only part of this genome's gene assignments is listed here.
Class: Metabolism > Glycan biosynthesis and metabolism

[Reactions]
  di-trans,poly-cis-Undecaprenyl diphosphate => di-trans,poly-cis-Undecaprenyl phosphate. di-trans,poly-cis-Undecaprenyl diphosphate + H2O <=> di-trans,poly-cis-Undecaprenyl phosphate + Orthophosphate (R05627, EC 3.6.1.27). Catalysed by undecaprenyl-diphosphatase: uppP (SHYC_10280).
  UDP-N-acetyl-D-glucosamine + di-trans,poly-cis-Undecaprenyl phosphate => beta-GlcNAc-P-undecaprenol. UDP-N-acetyl-D-glucosamine + di-trans,poly-cis-Undecaprenyl phosphate <=> UDP + beta-GlcNAc-P-undecaprenol (R12808). Catalysed by lipoteichoic acid polyisoprenyl-phosphate beta-N-acetylglucosaminyltransferase: SHYC_10190.
  D-Alanine + (DAG)1 (Glc)2 (GlcNAc)1 (Gro)2 (*)1 (P)2 => (Ala)1 (DAG)1 (Glc)2 (GlcNAc)1 (Gro)2 (*)1 (P)2. ATP + D-Alanine + G13185 <=> AMP + Diphosphate + G13186 (R12812, EC 6.1.1.13). Catalysed by D-alanine--poly(phosphoribitol) ligase subunit 1: dltA (SHYC_09620); membrane protein involved in D-alanine export: dltB (SHYC_09615); D-alanine transfer protein: dltD (SHYC_09605); D-alanine--poly(phosphoribitol) ligase subunit 2: dltC (SHYC_09610).
  D-Alanine + (DAG)1 (Gal)2 (Glc)1 (Gro)2 (*)1 (P)2 => (Ala)1 (DAG)1 (Gal)2 (Glc)1 (Gro)2 (*)1 (P)2. ATP + D-Alanine + G13192 <=> AMP + Diphosphate + G13193 (R12904, EC 6.1.1.13). Catalysed by D-alanine--poly(phosphoribitol) ligase subunit 1: dltA; membrane protein involved in D-alanine export: dltB; D-alanine transfer protein: dltD; D-alanine--poly(phosphoribitol) ligase subunit 2: dltC.
  UDP-N-acetyl-D-glucosamine + di-trans,poly-cis-Undecaprenyl phosphate => N-Acetyl-alpha-D-glucosaminyl-diphospho-ditrans,octacis-undecaprenol. UDP-N-acetyl-D-glucosamine + di-trans,poly-cis-Undecaprenyl phosphate <=> N-Acetyl-alpha-D-glucosaminyl-diphospho-ditrans,octacis-undecaprenol + UMP (R12859, EC 2.7.8.33). Catalysed by UDP-GlcNAc:undecaprenyl-phosphate/decaprenyl-phosphate GlcNAc-1-phosphate transferase: tagO (SHYC_09995).
  N-Acetyl-alpha-D-glucosaminyl-diphospho-ditrans,octacis-undecaprenol + UDP-N-acetyl-D-mannosamine => N-Acetyl-beta-D-mannosaminyl-(1->4)-N-acetyl-alpha-D-glucosaminyl-diphospho-ditrans,octacis-undecaprenol. UDP-N-acetyl-D-mannosamine + N-Acetyl-alpha-D-glucosaminyl-diphospho-ditrans,octacis-undecaprenol <=> N-Acetyl-beta-D-mannosaminyl-(1->4)-N-acetyl-alpha-D-glucosaminyl-diphospho-ditrans,octacis-undecaprenol + UDP (R06129, EC 2.4.1.187). Catalysed by N-acetylglucosaminyldiphosphoundecaprenol N-acetyl-beta-D-mannosaminyltransferase: tagA (SHYC_10520).
  N-Acetyl-beta-D-mannosaminyl-(1->4)-N-acetyl-alpha-D-glucosaminyl-diphospho-ditrans,octacis-undecaprenol + CDP-glycerol => 4-O-[(2R)-1-Glycerophospho]-N-acetyl-beta-D-mannosaminyl-(1->4)-N-acetyl-alpha-D-glucosaminyl-diphospho-ditrans,octacis-undecaprenol. CDP-glycerol + N-Acetyl-beta-D-mannosaminyl-(1->4)-N-acetyl-alpha-D-glucosaminyl-diphospho-ditrans,octacis-undecaprenol <=> CMP + 4-O-[(2R)-1-Glycerophospho]-N-acetyl-beta-D-mannosaminyl-(1->4)-N-acetyl-alpha-D-glucosaminyl-diphospho-ditrans,octacis-undecaprenol (R12860, EC 2.7.8.44). Catalysed by teichoic acid glycerol-phosphate primase: tagB (SHYC_10505).
  CDP-glycerol + 4-O-[(2R)-1-Glycerophospho]-N-acetyl-beta-D-mannosaminyl-(1->4)-N-acetyl-alpha-D-glucosaminyl-diphospho-ditrans,octacis-undecaprenol => PolyGroP-WTA. n CDP-glycerol + 4-O-[(2R)-1-Glycerophospho]-N-acetyl-beta-D-mannosaminyl-(1->4)-N-acetyl-alpha-D-glucosaminyl-diphospho-ditrans,octacis-undecaprenol <=> n CMP + PolyGroP-WTA (R12861, EC 2.7.8.12). Catalysed by CDP-glycerol glycerophosphotransferase: tagF-1 (SHYC_01830), tagF-2 (SHYC_01835), SHYC_10220.
  D-Alanine + alpha-Glycosylated WTA => (Ala)1 (Glc)1 (GlcNAc)1 (Gro)2 (ManNAc)1 (*)1 (P)2 (PP-Und)1. ATP + D-Alanine + alpha-Glycosylated WTA <=> AMP + Diphosphate + G13180 (R12863, EC 6.1.1.13). Catalysed by D-alanine--poly(phosphoribitol) ligase subunit 1: dltA; membrane protein involved in D-alanine export: dltB; D-alanine transfer protein: dltD; D-alanine--poly(phosphoribitol) ligase subunit 2: dltC.
  D-Alanine + beta-Glycosylated WTA => (Ala)1 (Glc)1 (GlcNAc)1 (Gro)1 (ManNAc)1 (Rib-ol)2 (*)1 (P)3 (PP-Und)1. ATP + D-Alanine + beta-Glycosylated WTA <=> AMP + Diphosphate + G13171 (R12867, EC 6.1.1.13). Catalysed by D-alanine--poly(phosphoribitol) ligase subunit 1: dltA; membrane protein involved in D-alanine export: dltB; D-alanine transfer protein: dltD; D-alanine--poly(phosphoribitol) ligase subunit 2: dltC.
  D-Alanine + alpha-O-GlcNAcylated WTA => (Ala)1 (GlcNAc)2 (Gro)2 (ManNAc)1 (Rib-ol)1 (*)1 (P)3 (PP-Und)1. ATP + D-Alanine + alpha-O-GlcNAcylated WTA <=> AMP + Diphosphate + G13175 (R12871, EC 6.1.1.13). Catalysed by D-alanine--poly(phosphoribitol) ligase subunit 1: dltA; membrane protein involved in D-alanine export: dltB; D-alanine transfer protein: dltD; D-alanine--poly(phosphoribitol) ligase subunit 2: dltC.
  D-Alanine + beta-O-GlcNAcylated WTA => (Ala)1 (GlcNAc)2 (Gro)2 (ManNAc)1 (Rib-ol)1 (*)1 (P)3 (PP-Und)1. ATP + D-Alanine + beta-O-GlcNAcylated WTA <=> AMP + Diphosphate + G13177 (R12873, EC 6.1.1.13). Catalysed by D-alanine--poly(phosphoribitol) ligase subunit 1: dltA; membrane protein involved in D-alanine export: dltB; D-alanine transfer protein: dltD; D-alanine--poly(phosphoribitol) ligase subunit 2: dltC.
  D-Alanine + (GlcNAc)2 (Gro)2 (ManNAc)1 (Rib-ol)1 (*)1 (P)3 (PP-Und)1 => (Ala)1 (GlcNAc)2 (Gro)2 (ManNAc)1 (Rib-ol)1 (*)1 (P)3 (PP-Und)1. ATP + D-Alanine + G13178 <=> AMP + Diphosphate + G13179 (R12875, EC 6.1.1.13). Catalysed by D-alanine--poly(phosphoribitol) ligase subunit 1: dltA; membrane protein involved in D-alanine export: dltB; D-alanine transfer protein: dltD; D-alanine--poly(phosphoribitol) ligase subunit 2: dltC.
  UDP-D-glucose + 1,2-Diacyl-sn-glycerol => beta-Glc-DAG. UDP-D-glucose + 1,2-Diacyl-sn-glycerol <=> UDP + beta-Glc-DAG (R12898, EC 2.4.1.315). Catalysed by processive 1,2-diacylglycerol beta-glucosyltransferase: ugtP (SHYC_09255).
  UDP-D-glucose + beta-Glc-DAG => Glc2-DAG. UDP-D-glucose + beta-Glc-DAG <=> UDP + Glc2-DAG (R12899, EC 2.4.1.315). Catalysed by processive 1,2-diacylglycerol beta-glucosyltransferase: ugtP.
  Phosphatidylglycerol + Glc2-DAG => GroP-Glc2DAG. Phosphatidylglycerol + Glc2-DAG <=> 1,2-Diacyl-sn-glycerol + GroP-Glc2DAG (R12900, EC 2.7.8.20). Catalysed by lipoteichoic acid synthase: ltaS (SHYC_10130).
  Phosphatidylglycerol + GroP-Glc2DAG => Polyglycerolphosphate lipoteichoic acid. n Phosphatidylglycerol + GroP-Glc2DAG <=> n 1,2-Diacyl-sn-glycerol + Polyglycerolphosphate lipoteichoic acid (R12901). Catalysed by lipoteichoic acid synthase: ltaS.
  Phosphatidylglycerol + GroP-Gal-Glc-DAG => Polyglycerolphosphate lipoteichoic acid. n Phosphatidylglycerol + GroP-Gal-Glc-DAG <=> n 1,2-Diacyl-sn-glycerol + Polyglycerolphosphate lipoteichoic acid (R12813). Catalysed by lipoteichoic acid synthase: ltaS.

[Other genes on the map]
  msrR (SHYC_07580): regulatory protein MsrR [K01005; EC 2.7.8.-]
